Organism: Sphingomonas montanisoli. Proteins placed by automatic annotation (unreviewed entries).

Sub-pathway: (R)-lactate from methylglyoxal
Step 2 of 2: hydroxyacylglutathione hydrolase (EC 3.1.2.6). Genes: gloB (FYJ91_03230, A0A5D9CDD0)
  an S-(2-hydroxyacyl)glutathione + H2O = a 2-hydroxy carboxylate + glutathione + H(+) [RHEA:21864]

Pathway: methylglyoxal degradation (secondary metabolite metabolism) in Sphingomonas montanisoli.
